# Histidine metabolism - Anaeromicropila herbilytica
KEGG pathway ahb00340
Organism: Anaeromicropila herbilytica (Prokaryotes > Bacteria > Clostridia > Anaeromicropila)
Genes are placed on KEGG's reference pathway by orthology. The organism may not use every step.
Class: Metabolism > Amino acid metabolism

## Histidine biosynthesis, PRPP => histidine (module M00026, partly present)
Step 1: 5-Phospho-alpha-D-ribose 1-diphosphate <=> 1-(5-Phospho-D-ribosyl)-ATP. 1-(5-Phospho-D-ribosyl)-ATP + Diphosphate <=> ATP + 5-Phospho-alpha-D-ribose 1-diphosphate (R01071, EC 2.4.2.17). Catalysed by ATP phosphoribosyltransferase: hisG (bsdtb5_18450).
Step 2: 1-(5-Phospho-D-ribosyl)-ATP => Phosphoribosyl-AMP. Reaction R04035. No gene is listed for this step.
Step 3: Phosphoribosyl-AMP => 5-(5-Phospho-D-ribosylaminoformimino)-1-(5-phosphoribosyl)-imidazole-4-carboxamide. Reaction R04037. No gene is listed for this step.
Step 4: 5-(5-Phospho-D-ribosylaminoformimino)-1-(5-phosphoribosyl)-imidazole-4-carboxamide <=> N-(5'-Phospho-D-1'-ribulosylformimino)-5-amino-1-(5''-phospho-D-ribosyl)-4-imidazolecarboxamide (R04640, EC 5.3.1.16). Catalysed by phosphoribosylformimino-5-aminoimidazole carboxamide ribotide isomerase: hisA (bsdtb5_18480).
Step 5: N-(5'-Phospho-D-1'-ribulosylformimino)-5-amino-1-(5''-phospho-D-ribosyl)-4-imidazolecarboxamide => D-erythro-1-(Imidazol-4-yl)glycerol 3-phosphate. N-(5'-Phospho-D-1'-ribulosylformimino)-5-amino-1-(5''-phospho-D-ribosyl)-4-imidazolecarboxamide + L-Glutamine <=> D-erythro-1-(Imidazol-4-yl)glycerol 3-phosphate + 1-(5'-Phosphoribosyl)-5-amino-4-imidazolecarboxamide + L-Glutamate (R04558, EC 4.3.2.10). Catalysed by imidazole glycerol-phosphate synthase subunit HisF: hisF (bsdtb5_17430); imidazole glycerol-phosphate synthase subunit HisH: bsdtb5_17420.
Step 6: D-erythro-1-(Imidazol-4-yl)glycerol 3-phosphate => 3-(Imidazol-4-yl)-2-oxopropyl phosphate. D-erythro-1-(Imidazol-4-yl)glycerol 3-phosphate <=> 3-(Imidazol-4-yl)-2-oxopropyl phosphate + H2O (R03457, EC 4.2.1.19). Catalysed by imidazoleglycerol-phosphate dehydratase: hisB (bsdtb5_18470).
Step 7: 3-(Imidazol-4-yl)-2-oxopropyl phosphate <=> L-Histidinol phosphate. L-Histidinol phosphate + 2-Oxoglutarate <=> 3-(Imidazol-4-yl)-2-oxopropyl phosphate + L-Glutamate (R03243, EC 2.6.1.9). Catalysed by histidinol-phosphate aminotransferase: hisC_1 (bsdtb5_10950), hisC_2 (bsdtb5_26650).
Step 8: L-Histidinol phosphate => L-Histidinol. Reaction R03013. No gene is listed for this step.
Step 9: L-Histidinol => L-Histidinal. L-Histidinol + NAD+ <=> L-Histidinal + NADH + H+ (R03012, EC 1.1.1.23). Catalysed by histidinol dehydrogenase: hisD (bsdtb5_18460).
Step 10: L-Histidinal => L-Histidine. L-Histidinal + H2O + NAD+ <=> L-Histidine + NADH + H+ (R01163, EC 1.1.1.23). Catalysed by histidinol dehydrogenase: hisD.

## Further reactions
  N-Methylhistamine => Methylimidazole acetaldehyde. N-Methylhistamine + H2O + Oxygen <=> Methylimidazole acetaldehyde + Ammonia + Hydrogen peroxide (R04674, EC 1.4.3.4). Catalysed by monoamine oxidase: bsdtb5_34570.
